Organism: Marichromatium purpuratum 984. Proteins placed by automatic annotation (unreviewed entries).

Sub-pathway: CDP-diacylglycerol from sn-glycerol 3-phosphate
Step 3 of 3: phosphatidate cytidylyltransferase (EC 2.7.7.41). Genes: MARPU_04935 (W0E2J8)
  a 1,2-diacyl-sn-glycero-3-phosphate + CTP + H(+) = a CDP-1,2-diacyl-sn-glycerol + diphosphate [RHEA:16229]

Pathway: CDP-diacylglycerol biosynthesis (phospholipid metabolism) in Marichromatium purpuratum 984.
